One subsystem of EMBL GEMs Streptomyces virginiae NRRL ISP 5094, a genome-scale metabolic model of Streptomyces virginiae NRRL ISP 5094: 33 reactions and 27 genes.
The model file names no subsystems; reactions are grouped by the subsystem or pathway that their identifiers have in BiGG, VMH, KEGG or MetaCyc, so a group may be only a fragment of its pathway.

- Arsenate + 2 Reduced glutathione -> Arsenite + Oxidized glutathione + H2O in the cytosol. Arsenate reductase (EC 1.20.4.1), encoded by WP_030899595.1.
- H+ [cytosol] + 2 Chloride [periplasm] -> 2 Chloride [cytosol] + H+ [periplasm]. Chloride transport out via proton antiport (2:1) (periplasm), encoded by WP_037848935.1.
- Co2+ [cytosol] + H+ [periplasm] -> H+ [cytosol] + Co2+ [periplasm]. Cobalt (Co+2) transport out via proton antiport (periplasm), encoded by WP_030834136.1.
- 4 Cu+ + 4 H+ + O2 -> 4 Cu2+ + 2 H2O in the periplasm. Cuprous Oxidase (Cu+1) (EC 1.16.3), encoded by WP_030832391.1.
- Reduced FMN + Isethionic acid + O2 -> FMN + Glycolaldehyde + H+ + H2O + Sulfite in the cytosol. FMNH2-dependent monooxygenase (EC 1.14.14.5), encoded by WP_030824057.1 or WP_078848312.1.
- Reduced FMN + Methanesulfonate + O2 -> Formaldehyde + FMN + H+ + H2O + Sulfite in the cytosol. FMNH2-dependent monooxygenase (methanesulfonate) (EC 1.14.14.5), encoded by WP_030824057.1 or WP_078848312.1.
- Ethanesulfonate + Reduced FMN + O2 -> Acetaldehyde + FMN + H+ + H2O + Sulfite in the cytosol. FMNH2-dependent monooxygenase (ethanesulfonate), encoded by WP_030824057.1 or WP_078848312.1.
- ATP [cytosol] + H2O [cytosol] + Fe2+ [periplasm] -> ADP [cytosol] + Fe2+ [cytosol] + H+ [cytosol] + Phosphate [cytosol]. Iron (II) transport via ABC system (periplasm), encoded by WP_030821245.1 or WP_030829339.1.
- ATP [cytosol] + H2O [cytosol] + Fe-enterobactin [periplasm] -> ADP [cytosol] + Fe-enterobactin [cytosol] + H+ [cytosol] + Phosphate [cytosol]. Fe-enterobactin transport via ABC system (periplasm) (EC 3.6.3.34), no gene assigned.
- Fe-enterobactin + 3 H2O -> 3 2,3-dihydroxybenzoylserine + Fe3+ + 3 H+ in the cytosol. Enterochelin Esterase (Fe containing), encoded by WP_030899421.1.
- FADH2 + 2 Fe-enterobactin -> 2 Enterochelin + FAD + 2 Fe2+ + 2 H+ in the cytosol. Fe-enterobactin reduction (Fe(III)-unloading), no gene assigned.
- Enterochelin + 3 H2O -> 3 2,3-dihydroxybenzoylserine + 3 H+ in the cytosol. Enterochelin Esterase (EC 3.1.1), encoded by WP_030899421.1.
- Enterochelin + UDPglucose -> H+ + UDP + Enterobactin monoglycosylated in the cytosol. Glycosyl transferase, encoded by WP_030827951.1 or WP_037848178.1.
- UDPglucose + Enterobactin monoglycosylated -> H+ + UDP + Salmochelin-S4 in the cytosol. Glycosyl transferase, encoded by WP_030827951.1 or WP_037848178.1.
- Enterochelin [periplasm] + H+ [periplasm] -> H+ [cytosol] + Enterochelin [extracellular space]. Enterochelin transport (secretion periplasm), encoded by WP_030823166.1.
- 4 Fe2+ + 4 H+ + O2 -> 4 Fe3+ + 2 H2O in the periplasm. Ferroxidase (EC 1.16.3.1), encoded by WP_030832391.1.
- ATP [cytosol] + H2O [cytosol] + Magnesium [periplasm] -> ADP [cytosol] + H+ [cytosol] + Magnesium [cytosol] + Phosphate [cytosol]. Magnesium (Mg+2) ABC transporter (ubtake, periplasm) (EC 3.6.3.2), encoded by WP_037942527.1 or WP_051784997.1.
- Mn2+ [cytosol] + H+ [periplasm] -> H+ [cytosol] + Mn2+ [periplasm]. Manganese (Mn+2) transport out via proton antiport (periplasm), encoded by WP_030834136.1.
- ATP [cytosol] + H2O [cytosol] + Molybdate [periplasm] -> ADP [cytosol] + H+ [cytosol] + Molybdate [cytosol] + Phosphate [cytosol]. Molybdate transport via ABC system (periplasm) (EC 3.6.3.29), encoded by WP_030895294.1 and WP_030895297.1.
- Sodium [cytosol] + H+ [periplasm] -> H+ [cytosol] + Sodium [periplasm]. Sodium transport out via proton antiport (cytoplasm to periplasm), encoded by WP_030821408.1 or WP_030895086.1 or WP_051785278.1 or WP_063761573.1.
- Ammonium [periplasm] <-> Ammonium [cytosol]. Ammonia reversible transport (periplasm), spontaneous (no gene).
- Nitrite [cytosol] + Nitrate [periplasm] -> Nitrate [cytosol] + Nitrite [periplasm]. Nitrate transport in via nitrite antiport (periplasm), encoded by WP_030898341.1.
- O2 [periplasm] <-> O2 [cytosol]. O2 transport via diffusion (periplasm), spontaneous (no gene).
- H+ [periplasm] + Phosphate [periplasm] <-> H+ [cytosol] + Phosphate [cytosol]. Phosphate reversible transport via symport (periplasm), encoded by WP_030823153.1.
- H+ [periplasm] + Salmochelin-S4 [periplasm] -> H+ [cytosol] + Salmochelin-S4 [extracellular space]. Salmochelin S4 transport secretion periplasm, no gene assigned.
- H+ [periplasm] + Sulfate [periplasm] -> H+ [cytosol] + Sulfate [cytosol]. Sulfate transport in via proton symport (periplasm to cytoplasm), no gene assigned.
- Zinc [cytosol] + H+ [periplasm] -> H+ [cytosol] + Zinc [periplasm]. Zinc (Zn+2) transport out via proton antiport (periplasm), encoded by WP_030834136.1.
- Cadmium [cytosol] + H+ [periplasm] -> H+ [cytosol] + Cadmium [periplasm]. Cadmium (Cd+2) transport out via proton antiport (periplasm), encoded by WP_030834136.1.
- Cadmium [periplasm] -> Cadmium [cytosol]. Cadmium (+2) transport in via permease (no H+), no gene assigned.
- H+ [periplasm] + Potassium [periplasm] -> H+ [cytosol] + Potassium [cytosol]. Potassium transport in via proton symport (periplasm), encoded by WP_030821487.1 or WP_037847081.1.
- Potassium [cytosol] + H+ [periplasm] -> H+ [cytosol] + Potassium [periplasm]. Potassium transport out via proton antiport (periplasm), encoded by WP_063761573.1.
- Nickel [cytosol] + H+ [periplasm] -> H+ [cytosol] + Nickel [periplasm]. Nickle (Ni+2) transport out via proton antiport (periplasm), encoded by WP_030834136.1.
- ATP [cytosol] + H2O [cytosol] + Nickel [periplasm] -> ADP [cytosol] + H+ [cytosol] + Nickel [cytosol] + Phosphate [cytosol]. Nickel transport via ABC system (uptake, periplasm) (EC 3.6.3.24), encoded by WP_037942527.1 or (WP_030827470.1 and WP_030898297.1 and WP_078905957.1).

Subsystem: Inorganic Ion Transport and Metabolism